Path2Models BMID000000142276: Glycosylphosphatidylinositol(GPI)-anchor biosynthesis
Organism: Dictyostelium purpureum
7 reactions and 12 genes.
The model assigns no subsystems; reactions are grouped by the KEGG pathway of their KEGG reaction, so a group may be only a fragment of its pathway. Arrows are two-way because the pipeline did not curate directions.

1. R05916_c, EC 2.4.1.198
   UDP + MNXM9315 ⇌ UDP-N-acetyl-alpha-D-glucosamine(2-) + a 1-phosphatidyl-1D-myo-inositol  (intracellular)
   Genes: DICPUDRAFT_154679 or DICPUDRAFT_152826 or DICPUDRAFT_12291 or DICPUDRAFT_77082 or DICPUDRAFT_9137 or DICPUDRAFT_148633
   KEGG R05916

2. MNXR16366_i, EC 3.5.1.89
   H2O + MNXM9315 ⇌ acetate + MNXM7902  (intracellular)
   Genes: DICPUDRAFT_92416
   KEGG R05917

3. R05918_c, EC 2.3.-.-
   CoA + MNXM9282 ⇌ MNXM7902 + palmitoyl-CoA  (intracellular)
   Genes: DICPUDRAFT_45375
   KEGG R05918

4. MNXR36237_i, EC 2.4.1.-
   Dolichyl phosphate + MNXM9301 ⇌ Dolichyl phosphate D-mannose + MNXM9300  (intracellular)
   Genes: DICPUDRAFT_98471
   KEGG R05921

5. R05919_c
   Dolichyl phosphate + MNXM9293 ⇌ Dolichyl phosphate D-mannose + MNXM9282  (intracellular)
   Genes: DICPUDRAFT_158484
   KEGG R05919

6. MNXR59964_i, EC 2.7.-.-
   1,2-diacyl-sn-glycerol + MNXM9300 ⇌ sn-glycero-3-phosphoethanolamine zwitterion + MNXM9293  (intracellular)
   Genes: DICPUDRAFT_150851
   KEGG R05920

7. MNXR60657_i
   sn-glycero-3-phosphoethanolamine zwitterion + MNXM7903 ⇌ MNXM13348 + 1,2-diacyl-sn-glycerol  (intracellular)
   Genes: DICPUDRAFT_83760
   KEGG R08107

Genes: DICPUDRAFT_154679, DICPUDRAFT_152826, DICPUDRAFT_12291, DICPUDRAFT_77082, DICPUDRAFT_9137, DICPUDRAFT_148633, DICPUDRAFT_158484, DICPUDRAFT_83760, DICPUDRAFT_92416, DICPUDRAFT_150851, DICPUDRAFT_45375, DICPUDRAFT_98471